One subsystem of EMBL GEMs Eudoraea adriatica DSM 19308, a genome-scale metabolic model of Eudoraea adriatica DSM 19308: 3 reactions and 2 genes.
The model file names no subsystems; reactions are grouped by the subsystem or pathway that their identifiers have in BiGG, VMH, KEGG or MetaCyc, so a group may be only a fragment of its pathway.

1. L-alanine dehydrogenase, EC 1.4.1.1
   L-Alanine + H2O + NAD+ → H+ + NADH + Ammonium + Pyruvate  (cytosol)
   Genes: WP_019669098.1

2. Ornithine transacetylase, EC 2.3.1.35
   N2-Acetyl-L-ornithine + L-Glutamate ⇌ N-Acetyl-L-glutamate + Ornithine  (cytosol)
   Genes: WP_026348463.1

3. Phosphoserine:homoserine phosphotransferase
   L-Homoserine + O-Phospho-L-serine → O-Phospho-L-homoserine + L-Serine  (cytosol)

Subsystem: Amino Acid Metabolism